AGORA2 Fusobacterium nucleatum subsp vincentii ATCC 49256: Cell wall biosynthesis
Organism: Fusobacterium nucleatum subsp vincentii ATCC 49256
18 reactions and 16 genes.

- Acetyl-CoA + D-Glucosamine 1-phosphate → N-Acetyl-D-glucosamine 1-phosphate + CoA + H+ in the cytosol. glucosamine-1-phosphate N-acetyltransferase (EC 2.3.1.157), encoded by Fusobacterium_nucleatum_subsp_vincentii_ATCC_49256.RAST.CDS.1002 and Fusobacterium_nucleatum_subsp_vincentii_ATCC_49256.RAST.CDS.1002. MetaNetX MNXR2417.
- Glycerol 3-phosphate + fa6coa,Iso-C16:0 CoA Isohexadecanoyl-CoA ⇌ 1-hexadecanoyl-sn-glycerol 3-phosphate + CoA in the cytosol. Hexadecanoyl(palmitoyl)-glycerol-3-phosphate O-acyltransferase, encoded by Fusobacterium_nucleatum_subsp_vincentii_ATCC_49256.RAST.CDS.1989 and Fusobacterium_nucleatum_subsp_vincentii_ATCC_49256.RAST.CDS.1924. MetaNetX MNXR80496.
- D-Glucosamine 1-phosphate ⇌ D-Glucosamine 6-phosphate in the cytosol. phosphoglucosamine mutase (EC 5.4.2.10), encoded by Fusobacterium_nucleatum_subsp_vincentii_ATCC_49256.RAST.CDS.1331. MetaNetX MNXR4183.
- Glycerol 3-phosphate + Stearoyl-CoA (n-C18:0CoA) → 1-octadecanoyl-sn-glycerol 3-phosphate + CoA in the cytosol. Stearoyl-glycerol-3-phosphate O-acyltransferase, encoded by Fusobacterium_nucleatum_subsp_vincentii_ATCC_49256.RAST.CDS.1989 and Fusobacterium_nucleatum_subsp_vincentii_ATCC_49256.RAST.CDS.1924. MetaNetX MNXR92341.
- Glycerol 3-phosphate + Tetradecanoyl-CoA (n-C14:0CoA) ⇌ 1-tetradecanoyl-sn-glycerol 3-phosphate + CoA in the cytosol. Tetradecanoyl-CoA(myristoyl)-glycerol-3-phosphate O-acyltransferase, encoded by Fusobacterium_nucleatum_subsp_vincentii_ATCC_49256.RAST.CDS.1924 and Fusobacterium_nucleatum_subsp_vincentii_ATCC_49256.RAST.CDS.1989. MetaNetX MNXR28660.
- dTDP-4-dehydro-6-deoxy-alpha-D-glucose(2-) → dTDP-4-dehydro-6-deoxy-L-mannose(2-) in the cytosol. DTDP-4-Dehydrorhamnose 3, 5-Epimerase (EC 5.1.3.13), encoded by Fusobacterium_nucleatum_subsp_vincentii_ATCC_49256.RAST.CDS.695. MetaNetX MNXR74752.
- H+ + NADPH + UDP-N-acetyl-3-O-(1-carboxyvinyl)-D-glucosamine → NADP+ + UDP-N-acetylmuramate in the cytosol. UDP-N-acetylenolpyruvoylglucosamine reductase (EC 1.1.1.158), encoded by Fusobacterium_nucleatum_subsp_vincentii_ATCC_49256.RAST.CDS.1051. MetaNetX MNXR55988.
- L-alanine + ATP + UDP-N-acetylmuramate → ADP + H+ + phosphate + UDP-N-acetylmuramoyl-L-alanine in the cytosol. UDP-N-acetylmuramoyl-L-alanine synthetase (EC 6.3.2.8), encoded by Fusobacterium_nucleatum_subsp_vincentii_ATCC_49256.RAST.CDS.1052. MetaNetX MNXR55986.
- ATP + D-Glutamate + UDP-N-acetylmuramoyl-L-alanine → ADP + H+ + phosphate + UDP-N-acetylmuramoyl-L-alanyl-D-glutamate in the cytosol. UDP-N-acetylmuramoyl-L-alanyl-D-glutamate synthetase (EC 6.3.2.9), encoded by Fusobacterium_nucleatum_subsp_vincentii_ATCC_49256.RAST.CDS.1054 or Fusobacterium_nucleatum_subsp_vincentii_ATCC_49256.RAST.CDS.1055. MetaNetX MNXR5205.
- meso-2,6-Diaminoheptanedioate + ATP + UDP-N-acetylmuramoyl-L-alanyl-D-glutamate → ADP + H+ + phosphate + UDP-N-acetylmuramoyl-L-alanyl-D-gamma-glutamyl-meso-2,6-diaminopimelate in the cytosol. UDP-N-acetylmuramoyl-L-alanyl-D-glutamyl-meso-2,6-diaminopimelate synthetase (EC 6.3.2.13), encoded by Fusobacterium_nucleatum_subsp_vincentii_ATCC_49256.RAST.CDS.863. MetaNetX MNXR5186.
- D-Alanyl-D-alanine + ATP + UDP-N-acetylmuramoyl-L-alanyl-D-gamma-glutamyl-meso-2,6-diaminopimelate → ADP + H+ + phosphate + UDP-N-acetylmuramoyl-L-alanyl-D-glutamyl-meso-2,6-diaminopimeloyl-D-alanyl-D-alanine in the cytosol. UDP-N-acetylmuramoyl-L-alanyl-D-glutamyl-meso-2,6-diaminopimeloyl-D-alanyl-D-alanine synthetase (EC 6.3.2.15), no gene assigned. MetaNetX MNXR5251.
- Undecaprenyl phosphate + UDP-N-acetylmuramoyl-L-alanyl-D-glutamyl-meso-2,6-diaminopimeloyl-D-alanyl-D-alanine → Undecaprenyl-diphospho-N-acetylmuramoyl-L-alanyl-D-glutamyl-meso-2,6-diaminopimeloyl-D-alanyl-D-alanine + UMP in the cytosol. phospho-N-acetylmuramoyl-pentapeptide-transferase (meso-2,6-diaminopimelate) (EC 2.7.8.13), encoded by Fusobacterium_nucleatum_subsp_vincentii_ATCC_49256.RAST.CDS.1056. MetaNetX MNXR4101.
- UDP-N-acetyl-alpha-D-glucosamine(2-) + Undecaprenyl-diphospho-N-acetylmuramoyl-L-alanyl-D-glutamyl-meso-2,6-diaminopimeloyl-D-alanyl-D-alanine → H+ + Undecaprenyl-diphospho-N-acetylmuramoyl-(N-acetylglucosamine)-L-ala-D-glu-meso-2,6-diaminopimeloyl-D-ala-D-ala + UDP in the cytosol. UDP-N-acetylglucosamine-N-acetylmuramyl-(pentapeptide)pyrophosphoryl-undecaprenol N-acetylglucosamine transferase (EC 2.4.1.227), encoded by Fusobacterium_nucleatum_subsp_vincentii_ATCC_49256.RAST.CDS.1053. MetaNetX MNXR55985.
- Peptidoglycan polymer (n-1 subunits) + H+ + Undecaprenyl-diphospho-N-acetylmuramoyl-(N-acetylglucosamine)-L-ala-D-glu-meso-2,6-diaminopimeloyl-D-ala-D-ala → Peptidoglycan polymer (n subunits) + CO2 + Undecaprenyl diphosphate in the cytosol. Peptidoglycan subunit synthesis, encoded by Fusobacterium_nucleatum_subsp_vincentii_ATCC_49256.RAST.CDS.1124. MetaNetX MNXR67415.
- H2O + Undecaprenyl diphosphate → H+ + phosphate + Undecaprenyl phosphate in the cytosol. undecaprenyl-diphosphatase (EC 3.6.1.27), encoded by Fusobacterium_nucleatum_subsp_vincentii_ATCC_49256.RAST.CDS.947 or Fusobacterium_nucleatum_subsp_vincentii_ATCC_49256.RAST.CDS.696. MetaNetX MNXR55989.
- UDP-N-acetylmuramoyl-L-alanyl-gamma-D-glutamyl-L-lysyl-D-alanyl-D-alanine + Undecaprenyl phosphate → Undecaprenyl-diphospho-N-acetylmuramoyl-L-alanyl-gamma-D-glutamyl-L-lysyl-D-alanyl-D-alanine + UMP in the cytosol. phospho-N-acetylmuramoyl-pentapeptide-transferase (gamma-glutamate) (EC 2.7.8.13), encoded by Fusobacterium_nucleatum_subsp_vincentii_ATCC_49256.RAST.CDS.1056. MetaNetX MNXR55822.
- Undecaprenyl-diphospho-N-acetylmuramoyl-L-alanyl-gamma-D-glutamyl-L-lysyl-D-alanyl-D-alanine + UDP-N-acetyl-alpha-D-glucosamine(2-) → H+ + Undecaprenyl-diphospho-N-acetylmuramoyl-(N-acetylglucosamine)-L-alanyl-gamma-D-glutamyl-L-lysyl-D-alanyl-D-alanine + UDP in the cytosol. UDP-N-acetylglucosamine-N-acetylmuramyl-(pentapeptide)pyrophosphoryl-undecaprenol N-acetylglucosamine transferase (EC 2.4.1.227), encoded by Fusobacterium_nucleatum_subsp_vincentii_ATCC_49256.RAST.CDS.1053. MetaNetX MNXR55984.
- Farnesyl diphosphate + 8 Isopentenyl diphosphate → 8 Diphosphate + Undecaprenyl diphosphate in the cytosol. Undecaprenyl diphosphate synthase (EC 2.5.1.31), encoded by Fusobacterium_nucleatum_subsp_vincentii_ATCC_49256.RAST.CDS.1450. MetaNetX MNXR55990.